Organism: Friedmanniomyces simplex. Proteins placed by automatic annotation (unreviewed entries).

Other members. Genes: B0A55_13038 (A0A4U0W0E0), B0A55_11044 (A0A4U0WE85), B0A55_11618 (A0A4U0WGN4), B0A55_12319 (A0A4U0WH24), B0A55_12341 (A0A4U0WRU7), B0A55_11657 (A0A4U0WTN8), B0A55_10868 (A0A4U0WX16), B0A55_06929 (A0A4U0X3A9), B0A55_04274 (A0A4U0X9U1), B0A55_05425 (A0A4U0XC41), B0A55_06098 (A0A4U0XHA4), B0A55_03690 (A0A4U0XST1), B0A55_01647 (A0A4U0XTV1), B0A55_00714 (A0A4U0XZA9), B0A55_01560 (A0A4U0Y0U5), B0A55_00893 (A0A4U0Y683), B0A55_00787 (A0A4U0Y6K7), B0A55_05942 (A0A4V5NG40)

Pathway: protein ubiquitination (protein modification) in Friedmanniomyces simplex.
